# Protein modification > lipidation > glycophosphatidylinositol (GPI) anchor addition > GPI pre-assembly > mannosyltransferase-I complex

Organism: Chara braunii
Source: MapMan bin assignment (PLAZA 5.0)

Protein modification > lipidation > glycophosphatidylinositol (GPI) anchor addition > GPI pre-assembly > mannosyltransferase-I complex > alpha-1,4-mannosyltransferase component PIG-M (1):
CBR_g41686

Protein modification > lipidation > glycophosphatidylinositol (GPI) anchor addition > GPI pre-assembly > mannosyltransferase-I complex > stabilizing component PIG-X (1):
CBR_g23745

Identifier: 18.3.4.1.3
Parent bin: Protein modification > lipidation > glycophosphatidylinositol (GPI) anchor addition > GPI pre-assembly
Child terms with annotated genes: Protein modification > lipidation > glycophosphatidylinositol (GPI) anchor addition > GPI pre-assembly > mannosyltransferase-I complex > alpha-1,4-mannosyltransferase component PIG-M (1); Protein modification > lipidation > glycophosphatidylinositol (GPI) anchor addition > GPI pre-assembly > mannosyltransferase-I complex > stabilizing component PIG-X (1)
